Target: CCL26
Organism: Homo sapiens
Evidence: text mining, prediction, high-throughput screens or automatic expansion of pathway diagrams; not curated as such by hand
Identifier: Q9Y258
Protein name: C-C motif chemokine 26

Text-mined or predicted regulation:
Transcription factors without a cited paper, each regulates transcription of CCL26: CTCF, EGR1, FOXA1, GATA3, STAT1 [PAZAR, DoRothEA confidence D]; HOXA9 [ReMap, DoRothEA confidence D]